Organism: Xylanimonas protaetiae. Proteins placed by automatic annotation (unreviewed entries).

Sub-pathway: isopentenyl diphosphate from 1-deoxy-D-xylulose 5-phosphate
Step 1 of 6: 1-deoxy-D-xylulose-5-phosphate reductoisomerase (EC 1.1.1.267). Genes: dxr (ET471_11420, A0A4P6F6X5)
  2-C-methyl-D-erythritol 4-phosphate + NADP(+) = 1-deoxy-D-xylulose 5-phosphate + NADPH + H(+) [RHEA:13717]
Step 2 of 6: 2-C-methyl-D-erythritol 4-phosphate cytidylyltransferase (EC 2.7.7.60). Genes: ispD (ET471_03220, A0A4V0YFW9)
  2-C-methyl-D-erythritol 4-phosphate + CTP + H(+) = 4-CDP-2-C-methyl-D-erythritol + diphosphate [RHEA:13429]
Step 3 of 6: 4-(cytidine 5'-diphospho)-2-C-methyl-D-erythritol kinase (EC 2.7.1.148). Genes: ispE (ET471_02490, A0A4P6F0R1)
  4-CDP-2-C-methyl-D-erythritol + ATP = 4-CDP-2-C-methyl-D-erythritol 2-phosphate + ADP + H(+) [RHEA:18437]
Step 4 of 6: 2-C-methyl-D-erythritol 2,4-cyclodiphosphate synthase (EC 4.6.1.12). Genes: ispF (ET471_03215, A0A4P6F0A3)
  4-CDP-2-C-methyl-D-erythritol 2-phosphate = 2-C-methyl-D-erythritol 2,4-cyclic diphosphate + CMP [RHEA:23864]
Step 5 of 6: (E)-4-hydroxy-3-methylbut-2-enyl-diphosphate synthase (flavodoxin) (EC 1.17.7.3). Genes: ispG (ET471_11450, A0A4P6FBZ4)
  (2E)-4-hydroxy-3-methylbut-2-enyl diphosphate + oxidized [flavodoxin] + H2O + 2 H(+) = 2-C-methyl-D-erythritol 2,4-cyclic diphosphate + reduced [flavodoxin] [RHEA:43604]
Step 6 of 6: 4-hydroxy-3-methylbut-2-enyl diphosphate reductase (EC 1.17.7.4). Genes: ispH (ET471_09875, A0A4P6F3W2)
  dimethylallyl diphosphate + 2 oxidized [2Fe-2S]-[ferredoxin] + H2O = (2E)-4-hydroxy-3-methylbut-2-enyl diphosphate + 2 reduced [2Fe-2S]-[ferredoxin] + 2 H(+) [RHEA:24825]
  isopentenyl diphosphate + 2 oxidized [2Fe-2S]-[ferredoxin] + H2O = (2E)-4-hydroxy-3-methylbut-2-enyl diphosphate + 2 reduced [2Fe-2S]-[ferredoxin] + 2 H(+) [RHEA:24488]

Pathway: isopentenyl diphosphate biosynthesis via DXP pathway (isoprenoid biosynthesis) in Xylanimonas protaetiae.
